A KEGG organism pathway
Organism: Actinia tenebrosa (Australian red waratah sea anemone) (Eukaryotes > Animals > other Eumetazoa > Cnidarians)
The steps and any description are KEGG's general ones. This genome's genes are matched to them by orthology.

Reactions:
(Glc)3 (GlcNAc)2 (Man)9 (PP-Dol)1 + Protein asparagine => Dolichyl diphosphate + (Glc)3 (GlcNAc)2 (Man)9 (Asn)1. Protein asparagine + G00008 <=> Dolichyl diphosphate + G00009 (R05976, EC 2.4.99.18). Catalysed by dolichyl-diphosphooligosaccharide---protein glycosyltransferase: 116300817, 116301005; dolichyl-diphosphooligosaccharide---protein glycosyltransferase subunit 1 (ribophorin I): 116290634; dolichyl-diphosphooligosaccharide---protein glycosyltransferase subunit 2 (ribophorin II): 116290094; dolichyl-diphosphooligosaccharide---protein glycosyltransferase subunit DAD1/OST2: 116306557; dolichyl-diphosphooligosaccharide---protein glycosyltransferase subunit DDOST/WBP1: 116293889; dolichyl-diphosphooligosaccharide---protein glycosyltransferase subunit MAGT1/TUSC3: 116287798; oligosaccharyltransferase complex subunit OSTC: 116298532; transmembrane protein 258: 116306875.
(GlcNAc)2 (Man)9 (Asn)1 => (GlcNAc)2 (Man)8 (Asn)1. H2O + G00011 <=> D-Mannose + G10694 (R06722, EC 3.2.1.209). Catalysed by endoplasmic reticulum Man9GlcNAc2 1,2-alpha-mannosidase: 116294530.
(GlcNAc)2 (Man)8 (Asn)1 => (GlcNAc)2 (Man)5 (Asn)1. G10694 + 3 H2O <=> G00012 + 3 D-Mannose (R12479, EC 3.2.1.113). Catalysed by mannosyl-oligosaccharide alpha-1,2-mannosidase: 116291327.
(GlcNAc)2 (Man)5 (Asn)1 => (GlcNAc)3 (Man)5 (Asn)1. UDP-N-acetyl-D-glucosamine + G00012 <=> UDP + G00013 (R05983, EC 2.4.1.101). Catalysed by alpha-1,3-mannosyl-glycoprotein beta-1,2-N-acetylglucosaminyltransferase: 116289352, 116293696.
(GlcNAc)3 (Man)5 (Asn)1 => (GlcNAc)3 (Man)3 (Asn)1. G00013 + 2 H2O <=> G00014 + 2 alpha-D-Mannose (R05984, EC 3.2.1.114). Catalysed by alpha-mannosidase II: 116299384.
(GlcNAc)3 (Man)3 (Asn)1 => (GlcNAc)4 (Man)3 (Asn)1. UDP-N-acetyl-D-glucosamine + G00014 <=> UDP + G00015 (R05985, EC 2.4.1.143). Catalysed by alpha-1,6-mannosyl-glycoprotein beta-1,2-N-acetylglucosaminyltransferase: 116297215, 116299645.
(GlcNAc)4 (Man)3 (Asn)1 => Core fucose. GDP-L-fucose + G00015 <=> GDP + Core fucose (R05988, EC 2.4.1.68). Catalysed by glycoprotein 6-alpha-L-fucosyltransferase: 116300810.
(GlcNAc)3 (Man)3 (Asn)1 => (GlcNAc)3 (LFuc)1 (Man)3 (Asn)1. GDP-L-fucose + G00014 <=> GDP + G10770 (R09319, EC 2.4.1.68). Catalysed by glycoprotein 6-alpha-L-fucosyltransferase: 116300810.
(Gal)1 (GlcNAc)3 (LFuc)1 (Man)3 (Asn)1 => (Gal)1 (GlcNAc)2 (LFuc)1 (Man)3 (Asn)1. G13057 + H2O <=> N-Acetyl-D-glucosamine + G13058 (R09323, EC 3.2.1.52). Catalysed by hexosaminidase: 116293853.
UDP-N-acetyl-D-glucosamine + N-Acetyl-D-glucosaminyldiphosphodolichol <=> UDP + N,N'-Chitobiosyldiphosphodolichol (R05970, EC 2.4.1.141). Catalysed by beta-1,4-N-acetylglucosaminyltransferase: 116300668.
GDP-D-mannose + N,N'-Chitobiosyldiphosphodolichol <=> GDP + G00003 (R05972, EC 2.4.1.142). Catalysed by beta-1,4-mannosyltransferase: 116297239.
GDP-D-mannose + G00003 <=> GDP + G00004 (R05973, EC 2.4.1.132). Catalysed by alpha-1,3/alpha-1,6-mannosyltransferase: 116293053.
G00005 + GDP-D-mannose <=> G10526 + GDP (R06127, EC 2.4.1.131). Catalysed by alpha-1,2-mannosyltransferase: 116288323.
G10526 + GDP-D-mannose <=> G00006 + GDP (R06128, EC 2.4.1.131). Catalysed by alpha-1,2-mannosyltransferase: 116288323.
GDP-D-mannose + G00004 <=> GDP + G00005 (R06238, EC 2.4.1.257). Catalysed by alpha-1,3/alpha-1,6-mannosyltransferase: 116293053.
Dolichyl phosphate D-mannose + G00006 <=> Dolichyl phosphate + G10595 (R06258, EC 2.4.1.258). Catalysed by alpha-1,3-mannosyltransferase: 116299235.
Dolichyl phosphate D-mannose + G10596 <=> Dolichyl phosphate + G10597 (R06260, EC 2.4.1.260). Catalysed by alpha-1,6-mannosyltransferase: 116306863.
Dolichyl phosphate D-mannose + G10597 <=> Dolichyl phosphate + G00007 (R06261, EC 2.4.1.261). Catalysed by alpha-1,2-mannosyltransferase: 116286401.

Interactions and regulation (reference wiring, genes placed by orthology):
Key: -> activation, -| inhibition, => induced expression, =| repressed expression, --- binding, -+- dissociation, ..> indirect effect, -/- lost interaction, ... state change.
116294530 [MAN1B] is linked to 116291327 [MAN1A_C] (relation type not given)
116291327 [MAN1A_C] is linked to 116289352 [MGAT1]/116293696 [MGAT1] (relation type not given)
116289352 [MGAT1]/116293696 [MGAT1] is linked to 116299384 [MAN2] (relation type not given)
116299384 [MAN2] is linked to 116297215 [MGAT2]/116299645 [MGAT2] (relation type not given)

Other genes on the map:
116303294: beta-hexosaminidase 1-like [K12373; EC 3.2.1.52]
116287940: beta-hexosaminidase subunit beta-like [K12373; EC 3.2.1.52]
116300345: uncharacterized protein LOC116300345 isoform X1 [K12373; EC 3.2.1.52]
116300346: uncharacterized protein LOC116300346 [K12373; EC 3.2.1.52]
116300354: uncharacterized protein LOC116300354 [K12373; EC 3.2.1.52]
116288335: alpha-1,3-mannosyl-glycoprotein 4-beta-N-acetylglucosaminyltransferase A-like [K13748; EC 2.4.1.201, 2.4.1.145]

The pathway described above: Various types of N-glycan biosynthesis - Actinia tenebrosa (Australian red waratah sea anemone)
KEGG pathway aten00513
Class: Metabolism > Glycan biosynthesis and metabolism

Modules complete in this genome:
N-glycosylation by oligosaccharyltransferase (M00072)
